Organism: Vibrio sinensis. Proteins placed by automatic annotation (unreviewed entries).

Sub-pathway: 4-methyl-5-(2-phosphoethyl)-thiazole from 5-(2-hydroxyethyl)-4-methylthiazole
Step 1 of 1: hydroxyethylthiazole kinase (EC 2.7.1.50). Genes: thiM (DZ860_20395, A0A3A6QWG9)
  5-(2-hydroxyethyl)-4-methylthiazole + ATP = 4-methyl-5-(2-phosphooxyethyl)-thiazole + ADP + H(+) [RHEA:24212]

Sub-pathway: thiamine phosphate from 4-amino-2-methyl-5-diphosphomethylpyrimidine and 4-methyl-5-(2-phosphoethyl)-thiazole
Step 1 of 1: thiamine phosphate synthase (EC 2.5.1.3). Genes: thiE (DZ860_20390, A0A3A6Q6K9)
  4-methyl-5-(2-phosphooxyethyl)-thiazole + 4-amino-2-methyl-5-(diphosphooxymethyl)pyrimidine + H(+) = thiamine phosphate + diphosphate [RHEA:22328]
  2-[(2R,5Z)-2-carboxy-4-methylthiazol-5(2H)-ylidene]ethyl phosphate + 4-amino-2-methyl-5-(diphosphooxymethyl)pyrimidine + 2 H(+) = thiamine phosphate + CO2 + diphosphate [RHEA:47844]
  2-(2-carboxy-4-methylthiazol-5-yl)ethyl phosphate + 4-amino-2-methyl-5-(diphosphooxymethyl)pyrimidine + 2 H(+) = thiamine phosphate + CO2 + diphosphate [RHEA:47848]

Sub-pathway: thiamine diphosphate from thiamine phosphate
Step 1 of 1: thiamine-phosphate kinase (EC 2.7.4.16). Genes: thiL (DZ860_10220, A0A3A6QTW9)
  thiamine phosphate + ATP = thiamine diphosphate + ADP [RHEA:15913]

Not placed at a step:
Member: tRNA uracil 4-sulfurtransferase (EC 2.8.1.4). Genes: thiI (DZ860_18225, A0A3A6QXQ2)
  [ThiI sulfur-carrier protein]-S-sulfanyl-L-cysteine + a uridine in tRNA + 2 reduced [2Fe-2S]-[ferredoxin] + ATP + H(+) = [ThiI sulfur-carrier protein]-L-cysteine + a 4-thiouridine in tRNA + 2 oxidized [2Fe-2S]-[ferredoxin] + AMP + diphosphate [RHEA:24176]
  [ThiS sulfur-carrier protein]-C-terminal Gly-Gly-AMP + S-sulfanyl-L-cysteinyl-[cysteine desulfurase] + AH2 = [ThiS sulfur-carrier protein]-C-terminal-Gly-aminoethanethioate + L-cysteinyl-[cysteine desulfurase] + A + AMP + 2 H(+) [RHEA:43340]
Member: phosphomethylpyrimidine synthase (EC 4.1.99.17). Genes: thiC (DZ860_16565, A0A3A6QFF0)
  5-amino-1-(5-phospho-beta-D-ribosyl)imidazole + S-adenosyl-L-methionine = 4-amino-2-methyl-5-(phosphooxymethyl)pyrimidine + CO + 5'-deoxyadenosine + formate + L-methionine + 3 H(+) [RHEA:24840]
Member: thiazole synthase (EC 2.8.1.10). Genes: thiG (DZ860_16545, A0A3A6QLY8)
  [ThiS sulfur-carrier protein]-C-terminal-Gly-aminoethanethioate + 2-iminoacetate + 1-deoxy-D-xylulose 5-phosphate = [ThiS sulfur-carrier protein]-C-terminal Gly-Gly + 2-[(2R,5Z)-2-carboxy-4-methylthiazol-5(2H)-ylidene]ethyl phosphate + 2 H2O + H(+) [RHEA:26297]
Member: aminopyrimidine aminohydrolase (EC 3.5.99.2). Genes: tenA (DZ860_20400, A0A3A6QVM7)
  4-amino-5-aminomethyl-2-methylpyrimidine + H2O = 4-amino-5-hydroxymethyl-2-methylpyrimidine + NH4(+) [RHEA:31799]
  thiamine + H2O = 5-(2-hydroxyethyl)-4-methylthiazole + 4-amino-5-hydroxymethyl-2-methylpyrimidine + H(+) [RHEA:17509]
Other members. Genes: thiD (DZ860_20420, A0A3A6Q8Q0)

Pathway: thiamine diphosphate biosynthesis (cofactor biosynthesis) in Vibrio sinensis.
